Organism: Piedraia hortae CBS 480.64. Proteins placed by automatic annotation (unreviewed entries).

Other members. Genes: K470DRAFT_254207 (A0A6A7CDZ3)

Pathway: S-adenosylmethioninamine biosynthesis (amine and polyamine biosynthesis) in Piedraia hortae CBS 480.64.
